Organism: Mesotoga prima MesG1.Ag.4.2, genome GCF_000147715.2 (Thermotogota); 7 of 9 orthologous groups of one pathway present.

- FolE2, GTP cyclohydrolase II (COG1469; EC 3.5.4.16): THEBA_RS01600 (WP_236609188.1, 254 aa)
  GTP + H2O = 7,8-dihydroneopterin 3'-triphosphate + formate + H(+)
- NIF3, GTP cyclohydrolase II (COG0327; EC 3.5.4.16): THEBA_RS02555 (WP_014730322.1, 243 aa)
  GTP + H2O = 7,8-dihydroneopterin 3'-triphosphate + formate + H(+)
- PhoA, Alkaline phosphatase (COG1785; EC 3.1.3.1): THEBA_RS08445 (WP_014731233.1, 467 aa)
  a phosphate monoester + H2O = an alcohol + phosphate
- FolK, 7,8-dihydro-6-hydroxymethylpterin-pyrophosphokinase (COG0801; EC 2.7.6.3): THEBA_RS02945 (WP_014730382.1, 176 aa)
  6-hydroxymethyl-7,8-dihydropterin + ATP = (7,8-dihydropterin-6-yl)methyl diphosphate + AMP + H(+)
- FolP, Dihydropteroate synthase (COG0294; EC 2.5.1.15): THEBA_RS04185 (WP_014730577.1, 281 aa)
  (7,8-dihydropterin-6-yl)methyl diphosphate + 4-aminobenzoate = 7,8-dihydropteroate + diphosphate
- FolC, Folylpolyglutamate synthase/Dihydrofolate synthase (COG0285; EC 6.3.2.12;EC 6.3.2.17): THEBA_RS05010 (WP_014730705.1, 439 aa)
  7,8-dihydropteroate + L-glutamate + ATP = 7,8-dihydrofolate + ADP + phosphate + H(+); (6S)-5,6,7,8-tetrahydrofolyl-(gamma-L-Glu)(n) + L-glutamate + ATP = (6S)-5,6,7,8-tetrahydrofolyl-(gamma-L-Glu)(n+1) + ADP + phosphate + H(+)
- FolA, Dihydrofolate reductase (COG0262; EC 1.5.1.3): THEBA_RS00240 (WP_014729960.1, 166 aa)
  (6S)-5,6,7,8-tetrahydrofolate + NADP(+) = 7,8-dihydrofolate + NADPH + H(+)
Not found in this genome: FolE (COG0302), FolB (COG1539)

Pathway or system: Folate biosynthesis.
